# Nitrotoluene degradation - Paraburkholderia caffeinilytica
KEGG pathway pcaf00633
Organism: Paraburkholderia caffeinilytica (Prokaryotes > Bacteria > Betaproteobacteria > Paraburkholderia)
Derived from the reference map by orthology, which does not show that the pathway is active here.
Class: Metabolism > Xenobiotics biodegradation and metabolism

[Reactions]
- Trinitrotoluene => 4-Hydroxylamino-2,6-dinitrotoluene. Trinitrotoluene + 2 NADPH + 2 H+ <=> 4-Hydroxylamino-2,6-dinitrotoluene + 2 NADP+ + H2O (R08014, EC 1.-.-.-). Catalysed by N-ethylmaleimide reductase: DSC91_006695.
- Trinitrotoluene => 4-Hydroxylamino-2,6-dinitrotoluene. Trinitrotoluene + 2 NADH + 2 H+ <=> 4-Hydroxylamino-2,6-dinitrotoluene + 2 NAD+ + H2O (R08017, EC 1.-.-.-). Catalysed by N-ethylmaleimide reductase: DSC91_006695.
- Trinitrotoluene => 2-Hydroxylamino-4,6-dinitrotoluene. Trinitrotoluene + 2 NADH + 2 H+ <=> 2-Hydroxylamino-4,6-dinitrotoluene + 2 NAD+ + H2O (R08042, EC 1.-.-.-). Catalysed by N-ethylmaleimide reductase: DSC91_006695.
- 2,4-Dinitrotoluene => 4-Methyl-5-nitrocatechol. 2,4-Dinitrotoluene + NADH + Oxygen + H+ <=> 4-Methyl-5-nitrocatechol + NAD+ + Nitrite (R09233, EC 1.14.12.24). Catalysed by naphthalene 1,2-dioxygenase ferredoxin component: DSC91_002388.
